AGORA2 Turicibacter sanguinis ERR1022323: Folate metabolism
Organism: Turicibacter sanguinis ERR1022323
25 reactions and 30 genes.

1. 4-amino-4-deoxychorismate synthase, EC 2.6.1.85
   chorismate + L-glutamine → 4-amino-4-deoxychorismate + L-glutamate  (cytosol)
   Genes: ERR1022323.contigs.RAST.CDS.583

2. 4-aminobenzoate synthase, EC 4.1.3.38
   4-amino-4-deoxychorismate → 4-Aminobenzoate + proton + Pyruvate  (cytosol)
   Genes: ERR1022323.contigs.RAST.CDS.582

3. dihydropteroate synthase, EC 2.5.1.15
   2-Amino-4-hydroxy-6-hydroxymethyl-7,8-dihydropteridine + 4-Aminobenzoate → Dihydropteroate + Water  (cytosol)
   Genes: ERR1022323.contigs.RAST.CDS.6364 or ERR1022323.contigs.RAST.CDS.576

4. dihydrofolate synthase, EC 6.3.2.12
   ATP + Dihydropteroate + L-glutamate → ADP + 7,8-Dihydrofolate + proton + hydrogenphosphate  (cytosol)
   Genes: ERR1022323.contigs.RAST.CDS.5970 and ERR1022323.contigs.RAST.CDS.5970

5. dihydrofolate reductase, EC 1.5.1.3
   7,8-Dihydrofolate + Nicotinamide adenine dinucleotide phosphate ⇌ Folate + Nicotinamide adenine dinucleotide phosphate - reduced  (cytosol)
   Genes: ERR1022323.contigs.RAST.CDS.3660 or ERR1022323.contigs.RAST.CDS.1657

6. Dihydrofolate Reductase, EC 1.5.1.3
   7,8-Dihydrofolate + proton + Nicotinamide adenine dinucleotide phosphate - reduced ⇌ Nicotinamide adenine dinucleotide phosphate + 5,6,7,8-Tetrahydrofolate  (cytosol)
   Genes: ERR1022323.contigs.RAST.CDS.3660 or ERR1022323.contigs.RAST.CDS.1657

7. TetrahydrofolateL-glutamate gamma-ligase (ADP-forming), EC 6.3.2.17
   ATP + L-glutamate + 5,6,7,8-Tetrahydrofolate → ADP + proton + hydrogenphosphate + Tetrahydrofolyl-[Glu](2)  (cytosol)
   Genes: ERR1022323.contigs.RAST.CDS.5970 and ERR1022323.contigs.RAST.CDS.5970

8. Formate-Tetrahydrofolate Ligase, EC 6.3.2.17
   ATP + Formate + 5,6,7,8-Tetrahydrofolate → 10-Formyltetrahydrofolate + ADP + hydrogenphosphate  (cytosol)
   Genes: ERR1022323.contigs.RAST.CDS.5204 or ERR1022323.contigs.RAST.CDS.4727

9. Folylpolyglutamate Synthetase (10Fthf), EC 6.3.2.17
   10-Formyltetrahydrofolate + ATP + 4 L-glutamate → 10-formyltetrahydrofolate-[Glu](5) + ADP + 3 Water + proton + hydrogenphosphate  (cytosol)
   Genes: ERR1022323.contigs.RAST.CDS.5970 and ERR1022323.contigs.RAST.CDS.5970

10. formyltetrahydrofolate deformylase, EC 3.5.1.10
   10-Formyltetrahydrofolate + Water → Formate + proton + 5,6,7,8-Tetrahydrofolate  (cytosol)
   Genes: ERR1022323.contigs.RAST.CDS.6137

11. Glutamate formiminotransferase (EC 2.1.2.5) @ Glutamate formyltransferase
   5-Formiminotetrahydrofolate + L-glutamate ⇌ N-Formimidoyl-L-glutamate + proton + 5,6,7,8-Tetrahydrofolate  (cytosol)
   Genes: ERR1022323.contigs.RAST.CDS.190

12. Methenyltetrahydrofolate Cyclohydrolase, EC 3.5.4.9
   Water + 5,10-Methenyltetrahydrofolate ⇌ 10-Formyltetrahydrofolate + proton  (cytosol)
   Genes: (ERR1022323.contigs.RAST.CDS.4727 or ERR1022323.contigs.RAST.CDS.5204) or ((ERR1022323.contigs.RAST.CDS.4995 or ERR1022323.contigs.RAST.CDS.5060) and (ERR1022323.contigs.RAST.CDS.4995 or ERR1022323.contigs.RAST.CDS.5060))

13. dihydropteroate synthase, EC 2.5.1.15
   2-Amino-4-hydroxy-6-hydroxymethyl-7,8-dihydropteridine diphosphate + 4-Aminobenzoate → Dihydropteroate + Diphosphate  (cytosol)
   Genes: ERR1022323.contigs.RAST.CDS.6364 or ERR1022323.contigs.RAST.CDS.576

14. alkaline phosphatase (Dihydroneopterin), EC 3.1.3.1
   7,8-dihydroneopterin 3-triphosphate(4-) + 3 Water → Dihydroneopterin + 2 proton + 3 hydrogenphosphate  (cytosol)
   Genes: ERR1022323.contigs.RAST.CDS.4174 or ERR1022323.contigs.RAST.CDS.6809 or ERR1022323.contigs.RAST.CDS.3039 or ERR1022323.contigs.RAST.CDS.324

15. dihydroneopterin aldolase, EC 4.1.2.25
   Dihydroneopterin → 2-Amino-4-hydroxy-6-hydroxymethyl-7,8-dihydropteridine + glycolaldehyde  (cytosol)
   Genes: ERR1022323.contigs.RAST.CDS.6177 or ERR1022323.contigs.RAST.CDS.6363

16. 2-amino-4-hydroxy-6-hydroxymethyldihydropteridine diphosphokinase, EC 2.7.6.3
   2-Amino-4-hydroxy-6-hydroxymethyl-7,8-dihydropteridine + ATP → 2-Amino-4-hydroxy-6-hydroxymethyl-7,8-dihydropteridine diphosphate + AMP + proton  (cytosol)
   Genes: ERR1022323.contigs.RAST.CDS.5062 or ERR1022323.contigs.RAST.CDS.6362

17. Meso-diaminopimelate D-dehydrogenase, EC 1.4.1.16
   meso-2,6-Diaminoheptanedioate + Water + Nicotinamide adenine dinucleotide phosphate ⇌ proton + L-2-Amino-6-oxopimelate + Nicotinamide adenine dinucleotide phosphate - reduced + Ammonium  (cytosol)
   Genes: ERR1022323.contigs.RAST.CDS.2911

18. Formiminotetrahydrofolate Cyclodeaminase (Ec 4.3.1.4), EC 3.2.1.18
   5-Formiminotetrahydrofolate + 2 proton ⇌ 5,10-Methenyltetrahydrofolate + Ammonium  (cytosol)
   Genes: ERR1022323.contigs.RAST.CDS.192

19. Methylenetetrahydrofolate Dehydrogenase (NADP), EC 1.5.1.5
   5,10-Methylenetetrahydrofolate + Nicotinamide adenine dinucleotide phosphate ⇌ 5,10-Methenyltetrahydrofolate + Nicotinamide adenine dinucleotide phosphate - reduced  (cytosol)
   Genes: (ERR1022323.contigs.RAST.CDS.5060 or ERR1022323.contigs.RAST.CDS.4995) and (ERR1022323.contigs.RAST.CDS.4995 or ERR1022323.contigs.RAST.CDS.5060)

20. 5-Formethyltetrahydrofolate Cyclo-Ligase, EC 6.3.3.2
   5-formyltetrahydrofolate(2-) + ATP → ADP + 5,10-Methenyltetrahydrofolate + hydrogenphosphate  (cytosol)
   Genes: ERR1022323.contigs.RAST.CDS.3346 or ERR1022323.contigs.RAST.CDS.6553

21. methylenetetrahydrofolate reductase NADPH2, EC 1.5.1.20
   5-Methyltetrahydrofolate + Nicotinamide adenine dinucleotide phosphate ⇌ 2 proton + 5,10-Methylenetetrahydrofolate + Nicotinamide adenine dinucleotide phosphate - reduced  (cytosol)
   Genes: ERR1022323.contigs.RAST.CDS.370 or ERR1022323.contigs.RAST.CDS.5568

22. GTP 7, 8-8, 9-Dihydrolase, EC 3.5.4.16
   GTP + Water → Formamidopyrimidine nucleoside triphosphate  (cytosol)
   Genes: ERR1022323.contigs.RAST.CDS.3167 or ERR1022323.contigs.RAST.CDS.4946 or ERR1022323.contigs.RAST.CDS.505

23. Formamidopyrimidine Nucleoside Triphosphate 7, 8-8, 9-Dihydrolase, EC 3.5.4.16
   Formamidopyrimidine nucleoside triphosphate + Water → 2,5-Diaminopyrimidine nucleoside triphosphate + Formate + proton  (cytosol)
   Genes: ERR1022323.contigs.RAST.CDS.505 or ERR1022323.contigs.RAST.CDS.4946 or ERR1022323.contigs.RAST.CDS.3167

24. GTP 7, 8-8, 9-Dihydrolase, EC 3.5.4.16
   2,5-Diaminopyrimidine nucleoside triphosphate → 2,5-Diamino-6-(5-triphosphoryl-3,4-trihydroxy-2-oxopentyl)- amino-4-oxopyrimidine  (cytosol)
   Genes: ERR1022323.contigs.RAST.CDS.3167 or ERR1022323.contigs.RAST.CDS.4946 or ERR1022323.contigs.RAST.CDS.505

25. 2-Amino-4-Hydroxy-6- (Erythro-1, 2, 3-Trihydroxypropyl) Dihydropteridine Triphosphate 7, 8-8, 9-Dihydrolase, EC 3.5.4.16
   7,8-dihydroneopterin 3-triphosphate(4-) + Water → 2,5-Diamino-6-(5-triphosphoryl-3,4-trihydroxy-2-oxopentyl)- amino-4-oxopyrimidine  (cytosol)
   Genes: ERR1022323.contigs.RAST.CDS.505 or ERR1022323.contigs.RAST.CDS.4946 or ERR1022323.contigs.RAST.CDS.3167